Glycerophospholipid metabolism in Lysinibacillus sphaericus

Class: Membrane lipid metabolism. Proteins placed by automatic annotation (unreviewed entries).

Member: glycerol-3-phosphate dehydrogenase [NAD(P)(+)] (EC 1.1.1.94); glycerol-3-phosphate dehydrogenase (NAD(+)) (EC 1.1.1.8). Genes: gpsA (FC756_13220, A0A4U2Z1V6)
  sn-glycerol 3-phosphate + NAD(+) = dihydroxyacetone phosphate + NADH + H(+) [RHEA:11092]
  sn-glycerol 3-phosphate + NADP(+) = dihydroxyacetone phosphate + NADPH + H(+) [RHEA:11096]
Member: heptaprenylglyceryl phosphate synthase (EC 2.5.1.n9). Genes: pcrB (FC756_26010, A0A4U2Y1V0)
  sn-glycerol 1-phosphate + all-trans-heptaprenyl diphosphate = 3-heptaprenyl-sn-glycero-1-phosphate + diphosphate [RHEA:33495]
